16S rRNA modification in Lacunisphaera limnophila IG16b

Genome GCF_001746835.1 (Verrucomicrobiota); 9 of 16 orthologous groups present.

- RsmA, 16S rRNA A1518 and A1519 N6-dimethyltransferase RsmA/KsgA/DIM1 (COG0030; EC 2.1.1.182): Verru16B_RS14825 (WP_069963009.1, 274 aa)
- RsmB, 16S rRNA C967 or C1407 C5-methylase, RsmB/RsmF family (COG0144; EC 2.1.1.176): Verru16B_RS00250 (WP_069960409.1, 393 aa), Verru16B_RS09755 (WP_069963696.1, 414 aa), Verru16B_RS13780 (WP_069962822.1, 409 aa)
- RsmD, 16S rRNA G966 N2-methylase RsmD (COG0742; EC 2.1.1.171): Verru16B_RS04135 (WP_069961101.1, 189 aa)
- RsmE, 16S rRNA U1498 N3-methylase RsmE (COG1385; EC 2.1.1.193): Verru16B_RS00635 (WP_069960478.1, 250 aa), Verru16B_RS04130 (WP_237023463.1, 239 aa)
- RmsH, 16S rRNA C1402 N4-methylase RsmH (COG0275; EC 2.1.1.199): Verru16B_RS01285 (WP_069960590.1, 364 aa), Verru16B_RS17390 (WP_237023449.1, 316 aa)
- RsmI, 16S rRNA C1402 (ribose-2'-O) methylase RsmI (COG0313; EC 2.1.1.198): Verru16B_RS15465 (WP_069963127.1, 240 aa)
- RsuA, 16S rRNA U516 or 23S rRNA U2605 pseudouridylate synthase RsuA (COG1187; EC 5.4.99.19): Verru16B_RS01105 (WP_069960561.1, 188 aa), Verru16B_RS07810 (WP_069961754.1, 232 aa), Verru16B_RS11190 (WP_237023396.1, 271 aa)
- YbeY, 16S rRNA maturation RNase YbeY (COG0319): Verru16B_RS12030 (WP_237023409.1, 107 aa)
- RlmE, 16S rRNA U1369 methylase RlmE/FtsJ (COG0293): Verru16B_RS09935 (WP_069962138.1, 321 aa)
Not found in this genome: RsmC (COG2813), RsmG (COG0357), RimM (COG0806), IMP4 (COG2136), Nop10 (COG2260), Tsr3 (COG2042), GAR1 (COG3277)
